A KEGG organism pathway
Organism: Caldicellulosiruptor kronotskyensis (Prokaryotes > Bacteria > other Bacillota > Caldicellulosiruptor)
Derived from the reference map by orthology, which does not show that the pathway is active here.

[Reaction sequence 1]
1. 5-Phospho-alpha-D-ribose 1-diphosphate <=> 1-(5-Phospho-D-ribosyl)-ATP. 1-(5-Phospho-D-ribosyl)-ATP + Diphosphate <=> ATP + 5-Phospho-alpha-D-ribose 1-diphosphate (R01071, EC 2.4.2.17). Catalysed by ATP phosphoribosyltransferase: Calkro_1231; ATP phosphoribosyltransferase regulatory subunit: Calkro_1230.
2. 1-(5-Phospho-D-ribosyl)-ATP => Phosphoribosyl-AMP. 1-(5-Phospho-D-ribosyl)-ATP + H2O <=> Phosphoribosyl-AMP + Diphosphate (R04035, EC 3.6.1.31). Catalysed by phosphoribosyl-AMP cyclohydrolase / phosphoribosyl-ATP pyrophosphohydrolase: Calkro_1238.
3. Phosphoribosyl-AMP => 5-(5-Phospho-D-ribosylaminoformimino)-1-(5-phosphoribosyl)-imidazole-4-carboxamide. Phosphoribosyl-AMP + H2O <=> 5-(5-Phospho-D-ribosylaminoformimino)-1-(5-phosphoribosyl)-imidazole-4-carboxamide (R04037, EC 3.5.4.19). Catalysed by phosphoribosyl-AMP cyclohydrolase / phosphoribosyl-ATP pyrophosphohydrolase: Calkro_1238.
4. 5-(5-Phospho-D-ribosylaminoformimino)-1-(5-phosphoribosyl)-imidazole-4-carboxamide <=> N-(5'-Phospho-D-1'-ribulosylformimino)-5-amino-1-(5''-phospho-D-ribosyl)-4-imidazolecarboxamide (R04640, EC 5.3.1.16). Catalysed by phosphoribosylformimino-5-aminoimidazole carboxamide ribotide isomerase: Calkro_1236.
5. N-(5'-Phospho-D-1'-ribulosylformimino)-5-amino-1-(5''-phospho-D-ribosyl)-4-imidazolecarboxamide => D-erythro-1-(Imidazol-4-yl)glycerol 3-phosphate. N-(5'-Phospho-D-1'-ribulosylformimino)-5-amino-1-(5''-phospho-D-ribosyl)-4-imidazolecarboxamide + L-Glutamine <=> D-erythro-1-(Imidazol-4-yl)glycerol 3-phosphate + 1-(5'-Phosphoribosyl)-5-amino-4-imidazolecarboxamide + L-Glutamate (R04558, EC 4.3.2.10). Catalysed by imidazole glycerol-phosphate synthase subunit HisF: Calkro_1237; imidazole glycerol-phosphate synthase subunit HisH: Calkro_1235.
6. D-erythro-1-(Imidazol-4-yl)glycerol 3-phosphate => 3-(Imidazol-4-yl)-2-oxopropyl phosphate. D-erythro-1-(Imidazol-4-yl)glycerol 3-phosphate <=> 3-(Imidazol-4-yl)-2-oxopropyl phosphate + H2O (R03457, EC 4.2.1.19). Catalysed by imidazoleglycerol-phosphate dehydratase: Calkro_1234.
7. 3-(Imidazol-4-yl)-2-oxopropyl phosphate <=> L-Histidinol phosphate. L-Histidinol phosphate + 2-Oxoglutarate <=> 3-(Imidazol-4-yl)-2-oxopropyl phosphate + L-Glutamate (R03243, EC 2.6.1.9). Catalysed by histidinol-phosphate aminotransferase: Calkro_1807, Calkro_1233.
8. L-Histidinol phosphate => L-Histidinol. L-Histidinol phosphate + H2O <=> L-Histidinol + Orthophosphate (R03013, EC 3.1.3.15). Catalysed by histidinol-phosphatase (PHP family): Calkro_1004.
9. L-Histidinol => L-Histidinal. L-Histidinol + NAD+ <=> L-Histidinal + NADH + H+ (R03012, EC 1.1.1.23). Catalysed by histidinol dehydrogenase: Calkro_1232.
10. L-Histidinal => L-Histidine. L-Histidinal + H2O + NAD+ <=> L-Histidine + NADH + H+ (R01163, EC 1.1.1.23). Catalysed by histidinol dehydrogenase: Calkro_1232.

The pathway described above: Histidine metabolism - Caldicellulosiruptor kronotskyensis
KEGG pathway ckn00340
Class: Metabolism > Amino acid metabolism

[Modules complete in this genome]
* Histidine biosynthesis, PRPP => histidine (M00026)
